MapMan bin: Lipid metabolism > fatty acid biosynthesis > plastidial fatty acid synthase (ptFAS) system > elongation of exogenous fatty acid chains
Species: Miscanthus sinensis
Database: MapMan bin assignment (PLAZA 5.0)
Identifier: 5.1.4.6
Parent bin: Lipid metabolism > fatty acid biosynthesis > plastidial fatty acid synthase (ptFAS) system
Child terms with annotated genes: Lipid metabolism > fatty acid biosynthesis > plastidial fatty acid synthase (ptFAS) system > elongation of exogenous fatty acid chains > medium-chain acyl-ACP synthetase (1)

Lipid metabolism > fatty acid biosynthesis > plastidial fatty acid synthase (ptFAS) system > elongation of exogenous fatty acid chains > medium-chain acyl-ACP synthetase (1):
Misin01G008500
